MapMan bin: RNA processing > RNA homeostasis > mRNA deadenylation-dependent decay > mRNA deadenylation > CCR4-NOT complex > deadenylase component CCR4
Species: Manihot esculenta
Database: MapMan bin assignment (MapMan store resource 540)
Identifier: 16.4.3.1.2.1
Parent bin: RNA processing > RNA homeostasis > mRNA deadenylation-dependent decay > mRNA deadenylation > CCR4-NOT complex

Genes assigned to this bin (2):
- LOC110622721 (carbon catabolite repressor protein 4 homolog 1)
- LOC110620823 (carbon catabolite repressor protein 4 homolog 1)
